Organism: Gossypium hirsutum
Source: MapMan bin assignment (PLAZA 5.0)

Core oscillator protein (6):
Gohir.D11G106400, Gohir.A12G117400, Gohir.D12G121100, Gohir.D12G121000, Gohir.A12G117500, Gohir.A11G101800

Transcriptional CCA1 coregulator (2):
Gohir.A03G052100, Gohir.D03G115000

Evening oscillator protein (3):
Gohir.A03G067700, Gohir.D03G094200, Gohir.D07G083200

Time-of-day-dependent expressed repressor (15):
Gohir.A05G099900, Gohir.A05G343600, Gohir.A09G160600, Gohir.A11G016500, Gohir.A11G101100, Gohir.A11G325400, Gohir.A12G246400, Gohir.D04G000100, Gohir.D04G000180, Gohir.D04G082000, Gohir.D05G099700, Gohir.D09G156300, Gohir.D11G016300, Gohir.D11G105700, Gohir.D11G344400

Morning element (21):
Gohir.A03G095400, Gohir.A03G165900, Gohir.A05G336700, Gohir.A07G230200, Gohir.A09G037265, Gohir.A09G223300, Gohir.A10G071300, Gohir.A10G126550, Gohir.A12G133100, Gohir.A12G141100, Gohir.A13G061400, Gohir.D02G113700, Gohir.D02G189100, Gohir.D04G075200, Gohir.D09G038300, Gohir.D09G225300, Gohir.D10G079800, Gohir.D10G140100, Gohir.D12G136600, Gohir.D12G146000, Gohir.D13G060500

Evening element (57):
Gohir.A03G045000, Gohir.A04G113200, Gohir.A05G032900, Gohir.A05G088700, Gohir.A05G093600, Gohir.A05G132932, Gohir.A05G140500, Gohir.A05G280800, Gohir.A06G075600, Gohir.A06G163700, Gohir.A07G014400, Gohir.A07G022152, Gohir.A07G022156, Gohir.A07G100200, Gohir.A08G132400, Gohir.A08G245900, Gohir.A09G051400, Gohir.A09G080800, Gohir.A09G160800, Gohir.A10G053100, Gohir.A10G236100, Gohir.A10G236200, Gohir.A11G012600, Gohir.A11G091800, Gohir.A12G014800,
Gohir.A12G254000, Gohir.A13G066101, Gohir.A13G066800, Gohir.A13G191500, Gohir.D02G137375, Gohir.D03G122000, Gohir.D04G154500, Gohir.D05G034400, Gohir.D05G089700, Gohir.D05G094100, Gohir.D05G134900, Gohir.D05G142700, Gohir.D05G282800, Gohir.D06G074600, Gohir.D06G169600, Gohir.D07G014000, Gohir.D07G023200, Gohir.D07G023300, Gohir.D07G104300, Gohir.D08G153800, Gohir.D08G266900, Gohir.D09G080800, Gohir.D09G156500, Gohir.D10G054900, Gohir.D10G247950,
Gohir.D10G248000, Gohir.D11G011800, Gohir.D11G096600, Gohir.D12G015200, Gohir.D12G256300, Gohir.D13G054800, Gohir.D13G196900

Regulator (6):
Gohir.D12G004400, Gohir.D09G217200, Gohir.D10G151700, Gohir.A10G117100, Gohir.A09G214700, Gohir.A12G004800

Regulator (2):
Gohir.A12G038400, Gohir.D12G033900

Light-dependent regulator (2):
Gohir.D02G224500 Gohir.A03G203200

MapMan bin: Multi-process regulation > circadian clock system
Identifier: 27.1
Parent bin: Multi-process regulation
Child terms with annotated genes: Multi-process regulation > circadian clock system > core oscillator protein (LHY/CCA1) (6); Multi-process regulation > circadian clock system > transcriptional CCA1 coregulator (CSU4) (2); Multi-process regulation > circadian clock system > evening oscillator protein (TOC1) (3); Multi-process regulation > circadian clock system > time-of-day-dependent expressed repressor (PRR) (15); Multi-process regulation > circadian clock system > morning element regulation (21); Multi-process regulation > circadian clock system > evening element regulation (57); Multi-process regulation > circadian clock system > circadian clock regulator (TIC) (6); Multi-process regulation > circadian clock system > circadian clock regulator (FIO1) (2); Multi-process regulation > circadian clock system > light-dependent circadian clock regulator (XCT) (2)
